Target: Cks2
Organism: Mus musculus (translated from human by orthology)
Identifier: P56390
Protein name: Cyclin-dependent kinases regulatory subunit 2

Regulation collected from pathway and interaction resources:
- Cdk1 (Cyclin-dependent kinase 1) acts on Cks2 [BioGRID, HINT, HPRD, PhosphoPoint, SPIKE; PMID 1944283, 19786724, 25852190, 25864384, 26496610, 28005359, 32707033, 33961781, 2227411, 16189514]
- Hinfp (Histone H4 transcription factor) activates Cks2 [SPIKE; PMID 17974976]
- Signalling regulators without a cited paper, each inhibits Cks2: Tp53 [Wang]
- Signalling regulators without a cited paper, each acts on Cks2: Trim24 [PhosphoPoint]
- Ar (Androgen receptor) regulates transcription of Cks2 [HTRIdb; PMID 20610535]
- E2f4 (Transcription factor E2F4) induces transcription of Cks2 [DoRothEA-A, HTRIdb, PAZAR, RegNetwork, TRED, DoRothEA confidence A; PMID 17531812]
- Myc (Myc proto-oncogene protein) induces transcription of Cks2 [ARACNe-GTEx, KEGG, RegNetwork, TFactS, TRED, DoRothEA confidence A; PMID 11085504]
- Tp53 (Cellular tumor antigen p53) represses transcription of Cks2 [ExTRI, NTNU.Curated; PMID 17336302]
- Tp63 (Tumor protein 63) represses transcription of Cks2 [ExTRI, NTNU.Curated; PMID 17336302]
- Tp73 (Tumor protein p73) represses transcription of Cks2 [ExTRI, NTNU.Curated; PMID 17336302]
- Ybx1 (Y-box-binding protein 1) represses transcription of Cks2 [TRRUST, DoRothEA confidence D; PMID 20596676]
- Transcription factors without a cited paper, each regulates transcription of Cks2: Nfyb [HOCOMOCO, IntAct, DoRothEA confidence C]
- Binding partners, no direction known: Cks1b [HINT, HPRD; PMID 2227411, 33961781]; Cks2 [HINT, HPRD; PMID 8211159]; Eef1a1 [HPRD, SPIKE; PMID 16169070]; Espl1 [SPIKE; PMID 15989971]; Tsc22d4 [HPRD, SPIKE; PMID 16189514, 16713569]; Unc119 [HPRD, SPIKE; PMID 16169070]